Gap junction trafficking

Organism: Mus musculus
Source: Reactome R-MMU-190828

Inferred computationally, by protein orthology, from the curated human pathway; names of forms and residue numbers follow that pathway's proteins.

PMID: 16761954, 15033576, 8522583

Parent pathway: Gap junction trafficking and regulation
Contains the pathways:
- Gap junction assembly (followed by: Gap junction degradation)
- Gap junction degradation

Genes (sub-pathways included) (25): Ap2m1, Clta, Cltb, Cltc, Dab2, Dnm1, Dnm2, Gja1, Gja10, Gja3, Gja4, Gja5, Gja8, Gjb1, Gjb2, Gjb3, Gjb4, Gjb5, Gjb6, Gjc1, Gjc2, Gjd2, Gjd3, Gjd4, Myo6